Pathway: Hepatitis C - Meriones unguiculatus (Mongolian gerbil)
KEGG pathway mun05160
Organism: Meriones unguiculatus (Mongolian gerbil) (Eukaryotes > Animals > Mammals > Rodents)
Genes are placed on KEGG's reference pathway by orthology. The organism may not use every step.
Class: Human Diseases > Infectious disease: viral

Hepatitis C virus (HCV) is a major cause of chronic liver disease. The HCV employ several strategies to perturb host cell immunity. After invasion, HCV RNA genome functions directly as an mRNA in the cytoplasm of the host cell and forms membrane-associated replication complexes along with non-structural proteins. Viral RNA can trigger the RIG-I pathway and interferon production during this process. Translated HCV protein products regulate immune response to inhibit the action of interferon. HCV core and NS5A proteins appear to be the most important molecules with regulatory functions that modulate transcription, cellular proliferation, and apoptosis.

Interactions and regulation (reference wiring, genes placed by orthology):
* 2-5A activates 110546395 [OAS] group (110546395 [OAS], 110546404 [OAS], 110546405 [OAS], 132653700 [OAS]) and Rnasel.
* Mavs indirectly activates Chuk group (Chuk, Ikbkb, Ikbkg, 110544653 [IKBKA]).
* Mavs binds Traf3.
* Traf3 indirectly activates the complex of Tbk1 + Ikbke.
* The complex of Tbk1 + Ikbke activates Irf3/Irf7 by phosphorylation.
* Irf3/Irf7 induces expression of Ifnb1 group (Ifnb1, 110543198 [IFNA], 110543200 [IFNA], 110544130 [IFNA], 110544619 [IFNA], 132646742 [IFNA], 132646744 [IFNA], 132646745 [IFNA], 132646746 [IFNA], 132646775 [IFNA]), Ifng, Tnf and Cxcl10.
* Chuk group phosphorylates Nfkbia.
* Nfkb1/Rela dissociates from Nfkbia.
* Nfkb1/Rela induces expression of Tnf and Cxcl10.
* Eif2ak1/Eif2ak3/Eif2ak4 activates 110566460 [IFIT1]/110566461 [IFIT1] and Eif2s1.
* Eif2ak1/Eif2ak3/Eif2ak4 activates Chuk group by phosphorylation.
* 110566460 [IFIT1]/110566461 [IFIT1] inhibits Eif3e.
* Tlr3 activates Ticam1.
* Ticam1 activates Traf3 and the complex of Traf6 + Ripk1.
* Ifnb1 group activates the complex of Ifnar1 + Ifnar2.
* The complex of Ifnar1 + Ifnar2 binds Jak1/Tyk2.
* Jak1/Tyk2 activates Stat1/Stat2 by phosphorylation.
* Stat1/Stat2 binds Irf9.
* Irf9 induces expression of 110546395 [OAS] group, Eif2ak1/Eif2ak3/Eif2ak4, 110566460 [IFIT1]/110566461 [IFIT1], Irf7, Mx1 and Rsad2.
* Socs3 inhibits Stat1/Stat2.
* Egf activates Egfr.
* Egfr binds Grb2.
* Grb2 binds Sos1/Sos2.
* Sos1/Sos2 activates Hras group (Hras, Kras, Nras, 110544642 [NRAS]).
* Hras group activates Braf/Raf1/Araf.
* Braf/Raf1/Araf activates Map2k1/Map2k2.
* Map2k1/Map2k2 activates Mapk3/Mapk1 by phosphorylation.
* Pik3r2 group (Pik3r2, Pik3r1, Pik3r3, Pik3cb, Pik3ca, Pik3cd) activates Phosphatidylinositol-3,4,5-trisphosphate.
* Phosphatidylinositol-3,4,5-trisphosphate activates Akt2/Akt1/Akt3 by phosphorylation.
* Akt2/Akt1/Akt3 inhibits Gsk3b, Bad and Cdkn1a by phosphorylation.
* Gsk3b inhibits Ctnnb1.
* Ppp2r1b group (Ppp2r1b, Ppp2r1a, Ppp2r2c, Ppp2r2d, Ppp2r2a, Ppp2r2b, Ppp2cb, Ppp2ca) indirectly inhibits Stat1/Stat2.
* Pias1 inhibits Stat1/Stat2.
* Ywhab group (Ywhab, Ywhaz, Ywhaq, Ywhae, Ywhag, Ywhah) inhibits Braf/Raf1/Araf.
* Tnf activates Tnfrsf1a.
* Tnfrsf1a binds Tradd.
* Tradd activates Traf2 and Fadd.
* Traf2 indirectly activates Chuk group.
* Chuk group activates Nfkbia.
* Fadd activates Casp8.
* Casp8 activates Bid and Casp3.
* Bid activates Bax and Bak1.
* Bak1 activates 110545164 [CYC] group (110545164 [CYC], 110549868 [CYC], 110552819 [CYC], 110555979 [CYC], 110559601 [CYC], 110563439 [CYC]).
* 110545164 [CYC] group activates Casp9.
* Casp9 activates Casp3.
* Bax activates 110545164 [CYC] group.
* Tp53 induces expression of Cdkn1a.
* Cdkn1a inhibits Cdk2/Cdk4/Cdk6.
* Cdk2/Cdk4/Cdk6 activates Rb1.
* Rb1 dissociates from E2f1/E2f2/E2f3.
* Psme3 activates the complex of Rxra + Nr1h3.
* The complex of Rxra + Nr1h3 induces expression of Ccnd1, Cdk4 and Myc.
* The complex of Rxra + Ppara induces expression of Ccnd1, Cdk4 and Myc.
* Faslg activates Fas.
* Fas activates Fadd.
* Cflar inhibits Casp8.
* Apaf1 binds Casp9.

Genes:
* Egfr (110539539): epidermal growth factor receptor [K04361; EC 2.7.10.1]
* Cldn2 (110540080): claudin-2 [K06087]
* Cldn8 (110540445): claudin-8 [K06087]
* Cldn23 (110540878): claudin-23 [K06087]
* Eif3e (110540930): eukaryotic translation initiation factor 3 subunit E [K03250]
* Apaf1 (110541243): apoptotic protease-activating factor 1 isoform X1 [K02084]
* Ifnb1 (110541303): interferon beta [K05415]
* Araf (110541705): serine/threonine-protein kinase A-Raf isoform X1 [K08845; EC 2.7.11.1]
* Ifnar2 (110541888): interferon alpha/beta receptor 2 [K05131]
* Ifnar1 (110541917): interferon alpha/beta receptor 1 isoform X1 [K05130]
* 110542773: claudin [K06087]
* Cldn17 (110542942): claudin-17 [K06087]
* 110543198: interferon alpha [K05414]
* 110543200: interferon alpha [K05414]
* Cldn16 (110543415): claudin-16 [K06087]
* Bak1 (110543676): bcl-2 homologous antagonist/killer isoform X1 [K14021]
* 110544130: interferon alpha [K05414]
* 110544619: interferon alpha [K05414]
* 110544642: GTPase NRas [K07828]
* 110544653: LOW QUALITY PROTEIN: inhibitor of nuclear factor kappa-B kinase subunit alpha-like [K04467; EC 2.7.11.10]
* Nras (110544765): GTPase NRas [K07828]
* Ppp2r2c (110544846): protein phosphatase 2, regulatory subunit B, gamma isoform X2 [K04354]
* Ppara (110545043): peroxisome proliferator-activated receptor alpha isoform X2 [K07294]
* Casp9 (110545060): caspase-9 isoform X1 [K04399; EC 3.4.22.62]
* 110545164: cytochrome c [K08738]
* E2f2 (110545385): transcription factor E2F2 [K09389]
* Tradd (110545551): tumor necrosis factor receptor type 1-associated DEATH domain protein [K03171]
* Cldn11 (110545697): claudin-11 [K06087]
* Braf (110545779): serine/threonine-protein kinase B-raf isoform X8 [K04365; EC 2.7.11.1]
* Cldn6 (110545980): claudin-6 isoform X4 [K06087]
* Cldn9 (110545981): claudin-9 [K06087]
* Bid (110546065): BH3-interacting domain death agonist isoform X2 [K04726]
* Rnasel (110546181): 2-5A-dependent ribonuclease [K01165]
* Ticam1 (110546236): TIR domain-containing adapter molecule 1 [K05842]
* 110546395: 2'-5'-oligoadenylate synthase 1A isoform X1 [K14216; EC 2.7.7.84]
* 110546404: 2'-5'-oligoadenylate synthase 3 isoform X2 [K14216; EC 2.7.7.84]
* 110546405: 2'-5'-oligoadenylate synthase 2-like [K14216; EC 2.7.7.84]
* Cldn25 (110546466): putative claudin-25 [K06087]
* Cdkn1a (110546586): cyclin-dependent kinase inhibitor 1 isoform X2 [K06625]
* Cd81 (110546714): CD81 antigen [K06508]
* Irf3 (110546826): interferon regulatory factor 3 isoform X1 [K05411]
* Fadd (110546885): FAS-associated death domain protein [K02373]
* Ccnd1 (110546940): G1/S-specific cyclin-D1 isoform X2 [K04503]
* Sos1 (110547073): son of sevenless homolog 1 isoform X1 [K03099]
* Cldn19 (110547446): claudin-19 [K06087]
* Ywhae (110547488): 14-3-3 protein epsilon [K06630]
* Grb2 (110547825): growth factor receptor-bound protein 2 [K04364]
* Mapk3 (110547978): mitogen-activated protein kinase 3 [K04371; EC 2.7.11.24]
* Ywhab (110548219): 14-3-3 protein beta/alpha [K16197]
* Ppp2cb (110548328): serine/threonine-protein phosphatase 2A catalytic subunit beta isoform [K04382; EC 3.1.3.16]
* Cldn12 (110548374): claudin-12 [K06087]
* Pik3cb (110548394): phosphatidylinositol 4,5-bisphosphate 3-kinase catalytic subunit beta isoform isoform X1 [K00922; EC 2.7.1.153]
* Tnfrsf1a (110548604): tumor necrosis factor receptor superfamily member 1A [K03158]
* Cldn10 (110548649): claudin-10 isoform X2 [K06087]
* Ppp2r2d (110549018): serine/threonine-protein phosphatase 2A 55 kDa regulatory subunit B delta isoform [K04354]
* Tbk1 (110549049): serine/threonine-protein kinase TBK1 [K05410; EC 2.7.11.10]
* Pik3r2 (110549145): phosphatidylinositol 3-kinase regulatory subunit beta [K02649]
* Rxra (110549176): retinoic acid receptor RXR-alpha isoform X1 [K08524]
* Rela (110549347): transcription factor p65 isoform X1 [K04735]
* Ppp2ca (110549625): serine/threonine-protein phosphatase 2A catalytic subunit alpha isoform [K04382; EC 3.1.3.16]
* 110549868: cytochrome c [K08738]
* Socs3 (110550317): suppressor of cytokine signaling 3 [K04696]
* Ikbke (110550327): LOW QUALITY PROTEIN: inhibitor of nuclear factor kappa-B kinase subunit epsilon [K07211; EC 2.7.11.10]
* Pias1 (110550529): E3 SUMO-protein ligase PIAS1 isoform X1 [K04706; EC 2.3.2.-]
* Nr1h3 (110550752): oxysterols receptor LXR-alpha isoform X1 [K08536]
* Raf1 (110550814): RAF proto-oncogene serine/threonine-protein kinase isoform X2 [K04366; EC 2.7.11.1]
* Psme3 (110550908): proteasome activator complex subunit 3 [K06698]
* Stat3 (110550916): signal transducer and activator of transcription 3 isoform X1 [K04692]
* Bad (110551603): bcl2-associated agonist of cell death isoform X1 [K02158]
* Cldn22 (110551691): claudin-22 [K06087]
* Cldn24 (110551692): putative claudin-24 [K06087]
* Stat1 (110552020): signal transducer and activator of transcription 1-alpha/beta isoform X1 [K11220]
* Ldlr (110552462): low-density lipoprotein receptor isoform X1 [K12473]
* 110552819: cytochrome c [K08738]
* Chuk (110552966): inhibitor of nuclear factor kappa-B kinase subunit alpha isoform X1 [K04467; EC 2.7.11.10]
* Egf (110553196): pro-epidermal growth factor [K04357]
* Traf3 (110553240): TNF receptor-associated factor 3 isoform X1 [K03174]
* Cldn5 (110553330): claudin-5 [K06087]
* Rb1 (110553592): retinoblastoma-associated protein [K06618]
* Pik3r1 (110553683): phosphatidylinositol 3-kinase regulatory subunit alpha isoform X1 [K02649]
* Mapk1 (110553796): mitogen-activated protein kinase 1 isoform X2 [K04371; EC 2.7.11.24]
* Irf7 (110553918): interferon regulatory factor 7 isoform X1 [K09447]
* Hras (110553931): GTPase HRas isoform X1 [K02833]
* E2f1 (110554547): transcription factor E2F1 isoform X1 [K17454]
* Scarb1 (110554560): scavenger receptor class B member 1 isoform X1 [K13885]
* Tp53 (110555127): cellular tumor antigen p53 isoform X1 [K04451]
* Cldn7 (110555133): claudin-7 [K06087]
* Gsk3b (110555390): glycogen synthase kinase-3 beta isoform X4 [K03083; EC 2.7.11.26]
* Jak1 (110555551): tyrosine-protein kinase JAK1 [K11217; EC 2.7.10.2]
* Map2k2 (110555605): dual specificity mitogen-activated protein kinase kinase 2 isoform X1 [K04369; EC 2.7.12.2]
* Cldn20 (110555689): claudin-20 [K06087]
* Tyk2 (110555765): non-receptor tyrosine-protein kinase TYK2 isoform X1 [K11219; EC 2.7.10.2]
* Ywhag (110555864): 14-3-3 protein gamma [K16198]
* 110555979: cytochrome c [K08738]
* Cxcl10 (110556239): C-X-C motif chemokine 10 [K12671]
* Pik3ca (110556252): phosphatidylinositol 4,5-bisphosphate 3-kinase catalytic subunit alpha isoform [K00922; EC 2.7.1.153]
* Irf9 (110556519): interferon regulatory factor 9 isoform X1 [K04693]
* Ikbkb (110556613): inhibitor of nuclear factor kappa-B kinase subunit beta isoform X1 [K07209; EC 2.7.11.10]
* Akt2 (110556719): RAC-beta serine/threonine-protein kinase isoform X1 [K04456; EC 2.7.11.1]
* Faslg (110556827): tumor necrosis factor ligand superfamily member 6 [K04389]
* Sos2 (110556913): son of sevenless homolog 2 isoform X1 [K03099]
* Traf2 (110557003): TNF receptor-associated factor 2 isoform X1 [K03173; EC 2.3.2.27]
* Eif2s1 (110557056): eukaryotic translation initiation factor 2 subunit 1 [K03237]
* Rsad2 (110557120): S-adenosylmethionine-dependent nucleotide dehydratase RSAD2 [K15045]
* Eif2ak1 (110557411): eukaryotic translation initiation factor 2-alpha kinase 1 [K16194; EC 2.7.11.1]
* Ywhah (110557450): 14-3-3 protein eta [K16198]
* Traf6 (110557497): TNF receptor-associated factor 6 [K03175; EC 2.3.2.27]
* Casp8 (110557662): caspase-8 isoform X1 [K04398; EC 3.4.22.61]
* Cflar (110557663): CASP8 and FADD-like apoptosis regulator [K04724]
* Tlr3 (110558004): toll-like receptor 3 [K05401]
* Cdk6 (110558380): cyclin-dependent kinase 6 [K02091; EC 2.7.11.22]
* Nfkb1 (110558602): nuclear factor NF-kappa-B p105 subunit isoform X2 [K02580]
* Kras (110558913): GTPase KRas isoform X1 [K07827]
* Akt1 (110558966): RAC-alpha serine/threonine-protein kinase [K04456; EC 2.7.11.1]
* Map2k1 (110559000): dual specificity mitogen-activated protein kinase kinase 1 [K04368; EC 2.7.12.2]
* Ppp2r2a (110559335): serine/threonine-protein phosphatase 2A 55 kDa regulatory subunit B alpha isoform isoform X2 [K04354]
* Stat2 (110559388): signal transducer and activator of transcription 2 isoform X1 [K11221]
* Cdk2 (110559398): cyclin-dependent kinase 2 isoform X1 [K02206; EC 2.7.11.22]
* 110559601: cytochrome c [K08738]
* Mavs (110559626): mitochondrial antiviral-signaling protein [K12648]
* Myc (110560064): myc proto-oncogene protein [K04377]
* Tnf (110560136): LOW QUALITY PROTEIN: tumor necrosis factor [K03156]
* Ppp2r1b (110560607): serine/threonine-protein phosphatase 2A 65 kDa regulatory subunit A beta isoform isoform X1 [K03456]
* Bax (110560658): apoptosis regulator BAX isoform X1 [K02159]
* Eif2ak3 (110561216): eukaryotic translation initiation factor 2-alpha kinase 3 [K08860; EC 2.7.11.1]
* Ywhaz (110561220): 14-3-3 protein zeta/delta [K16197]
* Cdk4 (110561245): cyclin-dependent kinase 4 [K02089; EC 2.7.11.22]
* Ripk1 (110561376): receptor-interacting serine/threonine-protein kinase 1 isoform X1 [K02861; EC 2.7.11.1]
* Fas (110561521): tumor necrosis factor receptor superfamily member 6 isoform X1 [K04390]
* Ctnnb1 (110561755): catenin beta-1 [K02105]
* E2f3 (110561800): transcription factor E2F3 isoform X3 [K06620]
* Ifng (110561827): interferon gamma [K04687]
* Nfkbia (110562401): NF-kappa-B inhibitor alpha [K04734]
* Ikbkg (110562528): NF-kappa-B essential modulator isoform X3 [K07210]
* Cldn18 (110563148): claudin-18 isoform X1 [K06087]
* 110563439: cytochrome c [K08738]
* Pik3r3 (110563512): phosphatidylinositol 3-kinase regulatory subunit gamma isoform X1 [K02649]
* Mx1 (110563685): LOW QUALITY PROTEIN: interferon-induced GTP-binding protein Mx1 [K14754]
* Ppp2r2b (110564033): serine/threonine-protein phosphatase 2A 55 kDa regulatory subunit B beta isoform isoform X1 [K04354]
* Cldn1 (110564162): claudin-1 [K06087]
* Ywhaq (110564212): 14-3-3 protein theta [K16197]
* Cldn14 (110564331): claudin-14 [K06087]
* Eif2ak4 (110564590): eIF-2-alpha kinase GCN2 isoform X1 [K16196; EC 2.7.11.1]
* Akt3 (110564898): RAC-gamma serine/threonine-protein kinase isoform X1 [K04456; EC 2.7.11.1]
* Pik3cd (110565112): phosphatidylinositol 4,5-bisphosphate 3-kinase catalytic subunit delta isoform isoform X1 [K00922; EC 2.7.1.153]
* Ppp2r1a (110565703): serine/threonine-protein phosphatase 2A 65 kDa regulatory subunit A alpha isoform [K03456]
* Cldn15 (110566260): claudin-15 [K06087]
* 110566460: interferon-induced protein with tetratricopeptide repeats 1 [K14217]
* 110566461: interferon-induced protein with tetratricopeptide repeats 1 [K14217]
* Cldn4 (110566633): claudin-4 [K06087]
* Cldn3 (110566636): claudin-3 [K06087]
* Ocln (110566803): occludin [K06088]
* 132646742: interferon alpha [K05414]
* 132646744: interferon alpha [K05414]
* 132646745: interferon alpha [K05414]
* 132646746: interferon alpha [K05414]
* 132646775: interferon alpha [K05414]
* Casp3 (132653623): caspase-3 isoform X1 [K02187; EC 3.4.22.56]
* 132653700: 2'-5'-oligoadenylate synthase 1A-like [K14216; EC 2.7.7.84]

Compounds on the reference map, across all species:
Phosphatidylinositol-3,4,5-trisphosphate; 2-5A

Diseases:
* Hepatitis C (H00413)

Related pathways:
* PPAR signaling pathway; MAPK signaling pathway; Endocytosis; Apoptosis; Cell adhesion molecules; Toll-like receptor signaling pathway; RIG-I-like receptor signaling pathway; JAK-STAT signaling pathway; TNF signaling pathway
